L-leucine biosynthesis in Acidocella aminolytica 101 = DSM 11237

Class: Amino-acid biosynthesis. Proteins placed by automatic annotation (unreviewed entries).

Sub-pathway: L-leucine from 3-methyl-2-oxobutanoate
Step 1 of 4: 2-isopropylmalate synthase (EC 2.3.3.13). Genes: leuA (Aam_051_025, A0A0D6PGQ7)
  3-methyl-2-oxobutanoate + acetyl-CoA + H2O = (2S)-2-isopropylmalate + CoA + H(+) [RHEA:21524]
Step 2 of 4: 3-isopropylmalate dehydratase (EC 4.2.1.33). Genes: leuC (Aam_022_020, A0A0D6PE97), leuD (Aam_022_021, A0A0D6PF99), leuC (Aam_051_009, A0A0D6PFK7), leuC (Aam_055_017, A0A0D6PG68), leuD (Aam_051_010, A0A0D6PGP1), leuD (Aam_055_016, A0A0D6PH03)
  (2R,3S)-3-isopropylmalate = (2S)-2-isopropylmalate [RHEA:32287]
Step 3 of 4: 3-isopropylmalate dehydrogenase (EC 1.1.1.85). Genes: leuB (Aam_055_015, A0A0D6PFX8)
  (2R,3S)-3-isopropylmalate + NAD(+) = 4-methyl-2-oxopentanoate + CO2 + NADH [RHEA:32271]
Step 4 of 4: branched-chain-amino-acid transaminase (EC 2.6.1.42). Genes: ilvE (Aam_066_040, A0A0D6PHW9)
  L-leucine + 2-oxoglutarate = 4-methyl-2-oxopentanoate + L-glutamate [RHEA:18321]
  L-valine + 2-oxoglutarate = 3-methyl-2-oxobutanoate + L-glutamate [RHEA:24813]
  L-isoleucine + 2-oxoglutarate = (S)-3-methyl-2-oxopentanoate + L-glutamate [RHEA:24801]
